Glutathione metabolism - Streptomyces chengbuensis
KEGG pathway sche00480
Organism: Streptomyces chengbuensis (Prokaryotes > Bacteria > Actinomycetota > Streptomyces)
Genes are placed on KEGG's reference pathway by orthology. The organism may not use every step.
Class: Metabolism > Metabolism of other amino acids

## Reactions
- L-Glutamate => gamma-L-Glutamyl-L-cysteine. ATP + L-Glutamate + L-Cysteine <=> ADP + Orthophosphate + gamma-L-Glutamyl-L-cysteine (R00894, EC 6.3.2.2). Catalysed by glutamate---cysteine ligase: egtA (QRN89_31890); glutamate---cysteine ligase / carboxylate-amine ligase: QRN89_32680, QRN89_33275.
- 5-Oxoproline => L-Glutamate. ATP + 5-Oxoproline + 2 H2O <=> ADP + Orthophosphate + L-Glutamate (R00251, EC 3.5.2.9). Catalysed by 5-oxoprolinase (ATP-hydrolysing): QRN89_05115; 5-oxoprolinase (ATP-hydrolysing) subunit A: QRN89_05100.
- Glutathione => Glutathione disulfide. Hydrogen peroxide + 2 Glutathione <=> Glutathione disulfide + 2 H2O (R00274, EC 1.11.1.9). Catalysed by glutathione peroxidase: QRN89_04365.
- Glutathione => Cys-Gly + L-Glutamate. Glutathione + H2O <=> Cys-Gly + L-Glutamate (R00494, EC 3.4.19.13). Catalysed by gamma-glutamyltranspeptidase / glutathione hydrolase: ggt (QRN89_28510), QRN89_28595.
- Cys-Gly => Glycine + L-Cysteine. Cys-Gly + H2O <=> L-Cysteine + Glycine (R00899, EC 3.4.11.1, 3.4.11.2). Catalysed by leucyl aminopeptidase: QRN89_09140; aminopeptidase N: pepN (QRN89_08225), pepN (QRN89_11850), pepN (QRN89_11885).
- Glutathione + L-Amino acid => (5-L-Glutamyl)-L-amino acid + Cys-Gly. Glutathione + L-Amino acid <=> Cys-Gly + (5-L-Glutamyl)-L-amino acid (R01262, EC 2.3.2.2). Catalysed by gamma-glutamyltranspeptidase / glutathione hydrolase: ggt, QRN89_28595.
- R-S-Glutathione => R-S-Cysteinylglycine + L-Glutamate. R-S-Glutathione + H2O <=> R-S-Cysteinylglycine + L-Glutamate (R03916, EC 2.3.2.2). Catalysed by gamma-glutamyltranspeptidase / glutathione hydrolase: ggt, QRN89_28595.
- R-S-Cysteinylglycine => S-Substituted L-cysteine + Glycine. R-S-Cysteinylglycine + H2O <=> S-Substituted L-cysteine + Glycine (R04951, EC 3.4.11.1, 3.4.11.2). Catalysed by leucyl aminopeptidase: QRN89_09140; aminopeptidase N: pepN.
- NADP+ => NADPH. Isocitrate + NADP+ <=> 2-Oxoglutarate + CO2 + NADPH + H+ (R00267, EC 1.1.1.42). Catalysed by isocitrate dehydrogenase: QRN89_03440.
- NADP+ => NADPH. 6-Phospho-D-gluconate + NADP+ <=> D-Ribulose 5-phosphate + CO2 + NADPH + H+ (R01528, EC 1.1.1.44). Catalysed by 6-phosphogluconate dehydrogenase: gnd (QRN89_17695), gnd (QRN89_27045), gndA (QRN89_31620).
- NADP+ => NADPH. beta-D-Glucose 6-phosphate + NADP+ <=> D-Glucono-1,5-lactone 6-phosphate + NADPH + H+ (R02736, EC 1.1.1.363, 1.1.1.49). Catalysed by glucose-6-phosphate 1-dehydrogenase: zwf (QRN89_07830), zwf (QRN89_27050).
- Putrescine => Spermidine. S-Adenosylmethioninamine + Putrescine <=> 5'-Methylthioadenosine + Spermidine (R01920, EC 2.5.1.16). Catalysed by spermidine synthase: QRN89_18750, QRN89_24260.
- Cadaverine => Aminopropylcadaverine. S-Adenosylmethioninamine + Cadaverine <=> 5'-Methylthioadenosine + Aminopropylcadaverine (R08359, EC 2.5.1.16). Catalysed by spermidine synthase: QRN89_18750, QRN89_24260.
